Vitamin B6 metabolism - Streptococcus orisratti subsp. futianensis FT1-55
KEGG pathway sori00750
Organism: Streptococcus orisratti subsp. futianensis FT1-55
Genes are placed on KEGG's reference pathway by orthology. The organism may not use every step.
Only part of this genome's gene assignments is listed here.
Class: Metabolism > Metabolism of cofactors and vitamins

Reactions:
  D-Ribose 5-phosphate + D-Glyceraldehyde 3-phosphate + L-Glutamine => Pyridoxal phosphate. D-Ribose 5-phosphate + D-Glyceraldehyde 3-phosphate + L-Glutamine <=> Pyridoxal phosphate + L-Glutamate + 3 H2O + Orthophosphate (R10089, EC 4.3.3.6). Catalysed by pyridoxal 5'-phosphate synthase pdxS subunit: pdxS (ACOX92_09745).
